Organism: Elaeis guineensis
Source: MapMan bin assignment (PLAZA 5.0)

Genes assigned to this bin (2):
- p5.00_sc00209_p0007
- p5.00_sc00209_p0005

MapMan bin: Cell cycle organisation > mitosis and meiosis > chromatin condensation > condensin I/II complex > component CAP-E2/SMC2
Identifier: 13.3.1.1.2
Parent bin: Cell cycle organisation > mitosis and meiosis > chromatin condensation > condensin I/II complex
